Pathway: Ribosome biogenesis in eukaryotes - Methanomicrobium antiquum
KEGG pathway manq03008
Organism: Methanomicrobium antiquum (Prokaryotes > Archaea > Methanobacteriota > Methanomicrobium)
Projected from a reference pathway through KEGG orthologs, so not all of it need apply to this organism.
Class: Genetic Information Processing > Translation

## Genes
- L1994_09100: RNA-processing protein [K14564]
- L1994_04600: RNA-protein complex protein Nop10 [K11130]
- L1994_03005: ribonuclease P protein component 1 [K03538; EC 3.1.26.5]
- L1994_03615: Rpp14/Pop5 family protein [K03537; EC 3.1.26.5]
- L1994_03610: ribonuclease P [K03539; EC 3.1.26.5]
- L1994_08020: 50S ribosome-binding GTPase [K06943]
- L1994_06010: 60S ribosomal export protein NMD3 [K07562]
- L1994_04015: translation initiation factor IF-6 [K03264]
- L1994_03625: ribosome assembly factor SBDS [K14574]
- L1994_01580: adenylate kinase family protein [K18532; EC 2.7.4.3]
- L1994_10720: serine protein kinase RIO [K07178; EC 2.7.11.1]
- L1994_00150: serine/threonine protein phosphatase [K07179; EC 2.7.11.1]
